Lactobacillus_kitasatonis_MAG_01__testmultiplegenomes_RAST_fbamodel_SEED_model (TheMEMOLab/SalmonMicrobialGenomeAtlas_SMGA), a genome-scale metabolic model of Lactobacillus kitasatonis: subsystems with one or two reactions
The model file names no subsystems; reactions are grouped by the subsystem or pathway that their identifiers have in BiGG, VMH, KEGG or MetaCyc, so a group may be only a fragment of its pathway.

1. diphosphate phosphohydrolase, EC 3.6.1.1
   H2O + PPi => 2 Phosphate + H+  (cytosol_0)
   Genes: Lactobacillus_kitasatonis_MAG_01__testmultiplegenomes.RAST.CDS.2225
Subsystem: (aminomethyl)phosphonate degradation

1. ATP:acetate phosphotransferase, EC 2.7.2.1, 2.7.2.15
   ATP + Acetate <=> ADP + Acetylphosphate  (cytosol_0)
   Genes: Lactobacillus_kitasatonis_MAG_01__testmultiplegenomes.RAST.CDS.1339 or Lactobacillus_kitasatonis_MAG_01__testmultiplegenomes.RAST.CDS.1147 or Lactobacillus_kitasatonis_MAG_01__testmultiplegenomes.RAST.CDS.1338
2. acetyl CoA phosphate acetyltransferase, EC 2.3.1.8
   Phosphate + Acetyl-CoA <=> CoA + Acetylphosphate  (cytosol_0)
   Genes: Lactobacillus_kitasatonis_MAG_01__testmultiplegenomes.RAST.CDS.1012
Subsystem: Taurine and hypotaurine metabolism

1. acetaldehyde:NAD+ oxidoreductase (CoA-acetylating), EC 1.2.1.10
   NAD + CoA + Acetaldehyde <=> NADH + Acetyl-CoA + H+  (cytosol_0)
   Genes: Lactobacillus_kitasatonis_MAG_01__testmultiplegenomes.RAST.CDS.924
2. L-Phenylalanine:2-oxoglutarate aminotransferase, EC 2.6.1.1, 2.6.1.5, 2.6.1.57
   2-Oxoglutarate + L-Phenylalanine <=> L-Glutamate + Phenylpyruvate  (cytosol_0)
   Genes: Lactobacillus_kitasatonis_MAG_01__testmultiplegenomes.RAST.CDS.314 or (Lactobacillus_kitasatonis_MAG_01__testmultiplegenomes.RAST.CDS.1515 or Lactobacillus_kitasatonis_MAG_01__testmultiplegenomes.RAST.CDS.1149)
Subsystem: Phenylalanine metabolism

1. Acetyl-CoA:acetyl-CoA C-acetyltransferase, EC 2.3.1.9
   2 Acetyl-CoA => CoA + Acetoacetyl-CoA  (cytosol_0)
   Genes: Lactobacillus_kitasatonis_MAG_01__testmultiplegenomes.RAST.CDS.632 or Lactobacillus_kitasatonis_MAG_01__testmultiplegenomes.RAST.CDS.632
Subsystem: Fatty Acid Degradation

1. glycerol transport in/out via diffusion reversible
   Glycerol [cytosol_0] <=> Glycerol [extracellular_0]
   Genes: Lactobacillus_kitasatonis_MAG_01__testmultiplegenomes.RAST.CDS.570 or Lactobacillus_kitasatonis_MAG_01__testmultiplegenomes.RAST.CDS.526
Subsystem: glycerol degradation I

1. propanoyl CoA phosphate propanoyltransferase, EC 2.3.1.-, 2.3.1.222, 2.3.1.8
   Phosphate + Propionyl-CoA <=> CoA + Propionyl phosphate  (cytosol_0)
   Genes: Lactobacillus_kitasatonis_MAG_01__testmultiplegenomes.RAST.CDS.1012
2. Propane-1,3-diol:NAD+ 1-oxidoreductase, EC 1.1.1.1, 1.1.1.202
   NADH + H+ + Propanal <=> NAD + Optal  (cytosol_0)
   Genes: Lactobacillus_kitasatonis_MAG_01__testmultiplegenomes.RAST.CDS.924
Subsystem: Propanoate metabolism

1. F1 ATPase, EC 3.6.3.14, 7.1.2.2
   ADP [cytosol_0] + Phosphate [cytosol_0] + 4 H+ [extracellular_0] <=> H2O [cytosol_0] + ATP [cytosol_0] + 3 H+ [cytosol_0]
   Genes: Lactobacillus_kitasatonis_MAG_01__testmultiplegenomes.RAST.CDS.1326 or Lactobacillus_kitasatonis_MAG_01__testmultiplegenomes.RAST.CDS.1327 or (Lactobacillus_kitasatonis_MAG_01__testmultiplegenomes.RAST.CDS.1325 and Lactobacillus_kitasatonis_MAG_01__testmultiplegenomes.RAST.CDS.1322 and Lactobacillus_kitasatonis_MAG_01__testmultiplegenomes.RAST.CDS.1324 and Lactobacillus_kitasatonis_MAG_01__testmultiplegenomes.RAST.CDS.1321 and Lactobacillus_kitasatonis_MAG_01__testmultiplegenomes.RAST.CDS.1323) or Lactobacillus_kitasatonis_MAG_01__testmultiplegenomes.RAST.CDS.1328
Subsystem: ATP biosynthesis

1. S malate hydro lyase fumarate forming, EC 4.2.1.2
   L-Malate <=> H2O + Fumarate  (cytosol_0)
   Genes: Lactobacillus_kitasatonis_MAG_01__testmultiplegenomes.RAST.CDS.504
2. Succinate CoA ligase IDP forming, EC 6.2.1.4
   CoA + ITP + Succinate => IDP + Phosphate + Succinyl-CoA  (cytosol_0)
   Genes: unknown gene
Subsystem: Citrate cycle (TCA cycle)

1. D-lactate dehydrogenase, EC 1.1.-.-, 1.1.2.4, 1.1.5.-
   D-Lactate + Ubiquinone-8 => Pyruvate + Ubiquinol-8  (cytosol_0)
   Genes: Lactobacillus_kitasatonis_MAG_01__testmultiplegenomes.RAST.CDS.2076
Subsystem: superpathway of methylglyoxal degradation

1. dihydronicotinamide adenine dinucleotide coenzyme Q reductase, EC 1.6.5.2, 1.6.5.3, 1.6.5.9
   NADH + H+ + Ubiquinone-8 => NAD + Ubiquinol-8  (cytosol_0)
   Genes: Lactobacillus_kitasatonis_MAG_01__testmultiplegenomes.RAST.CDS.1240 or Lactobacillus_kitasatonis_MAG_01__testmultiplegenomes.RAST.CDS.1508 or Lactobacillus_kitasatonis_MAG_01__testmultiplegenomes.RAST.CDS.1425
2. fumarate reductase complex ie FRD involved in anaerobic respiration repressed in aerobic respiration, EC 1.3.5.1, 1.3.99.1
   Succinate + Ubiquinone-8 => Fumarate + Ubiquinol-8  (cytosol_0)
   Genes: Lactobacillus_kitasatonis_MAG_01__testmultiplegenomes.RAST.CDS.473 or Lactobacillus_kitasatonis_MAG_01__testmultiplegenomes.RAST.CDS.1034 or Lactobacillus_kitasatonis_MAG_01__testmultiplegenomes.RAST.CDS.477 or Lactobacillus_kitasatonis_MAG_01__testmultiplegenomes.RAST.CDS.476
Subsystem: aerobic respiration I (cytochrome c)

1. ATP:glycerol 3-phosphotransferase, EC 2.7.1.30
   ATP + Glycerol => ADP + H+ + Glycerol-3-phosphate  (cytosol_0)
   Genes: Lactobacillus_kitasatonis_MAG_01__testmultiplegenomes.RAST.CDS.1342
2. Glycerol:NAD+ oxidoreductase, EC 1.1.1.-, 1.1.1.1, 1.1.1.21
   NAD + Glycerol <=> NADH + H+ + D-Glyceraldehyde  (cytosol_0)
   Genes: Lactobacillus_kitasatonis_MAG_01__testmultiplegenomes.RAST.CDS.924
Subsystem: Glycerolipid metabolism

1. Succinate:(acceptor) oxidoreductase, EC 1.3.99.1
   FAD + Succinate + H+ => Fumarate + FADH2  (cytosol_0)
   Genes: Lactobacillus_kitasatonis_MAG_01__testmultiplegenomes.RAST.CDS.476 or Lactobacillus_kitasatonis_MAG_01__testmultiplegenomes.RAST.CDS.477 or Lactobacillus_kitasatonis_MAG_01__testmultiplegenomes.RAST.CDS.473 or Lactobacillus_kitasatonis_MAG_01__testmultiplegenomes.RAST.CDS.1034
Subsystem: Carbon fixation pathways in prokaryotes

1. ATP:Sedoheptulose 7-phosphate 1-phosphotransferase, EC 2.7.1.11
   ATP + Sedoheptulose7-phosphate => ADP + H+ + Sedoheptulose 1,7-bisphosphate  (cytosol_0)
   Genes: Lactobacillus_kitasatonis_MAG_01__testmultiplegenomes.RAST.CDS.1708
Subsystem: sedoheptulose bisphosphate bypass

1. D glucose 6 phosphate NADP plus 1 oxidoreductase, EC 1.1.1.363, 1.1.1.49
   NADP + D-glucose-6-phosphate => NADPH + H+ + 6-phospho-D-glucono-1-5-lactone  (cytosol_0)
   Genes: Lactobacillus_kitasatonis_MAG_01__testmultiplegenomes.RAST.CDS.1926
Subsystem: pentose phosphate pathway (oxidative branch) I

1. rxn46184_c0, EC 1.2.7.12
   H2O + Formyl-methanofurans + 2 Oxidizedferredoxin <=> CO2 + H+ + Methanofurans + 2 Reducedferredoxin  (cytosol_0)
   Genes: Lactobacillus_kitasatonis_MAG_01__testmultiplegenomes.RAST.CDS.372 or Lactobacillus_kitasatonis_MAG_01__testmultiplegenomes.RAST.CDS.371
Subsystem: methanogenesis from H2 and CO2

1. S ribosylhomocysteine lyase, EC 4.4.1.21
   S-Ribosylhomocysteine => Homocysteine + 4-5-dihydroxy-2-3-pentanedione  (cytosol_0)
   Genes: Lactobacillus_kitasatonis_MAG_01__testmultiplegenomes.RAST.CDS.1783
Subsystem: S-adenosyl-L-methionine cycle I

1. carbamate hydro-lyase, EC 3.5.1.110, 4.2.1.104
   2 H+ + Carbamate => CO2 + NH3  (cytosol_0)
   Genes: unknown gene
2. carbonate hydro lyase carbon dioxide forming, EC 4.2.1.1
   H2O + CO2 => H2CO3 + H+  (cytosol_0)
   Genes: unknown gene
Subsystem: Nitrogen metabolism

1. UDP N acetyl D mannosamine N acetyl beta D glucosaminyldiphosphoundecaprenol beta 1 4 N acetylmannosaminyltransferase, EC 2.4.1.187
   UDP-N-acetyl-D-mannosamine + Undecaprenyl diphospho N-acetyl-glucosamine <=> UDP + N-Acetyl-beta-D-mannosaminyl-1,4-N-acetyl-D- glucosaminyldiphosphoundecaprenol  (cytosol_0)
   Genes: Lactobacillus_kitasatonis_MAG_01__testmultiplegenomes.RAST.CDS.1588
Subsystem: poly(ribitol phosphate) wall teichoic acid biosynthesis I (B. subtilis)

1. N-Formyl-L-glutamate amidohydrolase, EC 3.5.1.68
   H2O + N-Formyl-L-glutamate <=> L-Glutamate + Formate  (cytosol_0)
   Genes: Lactobacillus_kitasatonis_MAG_01__testmultiplegenomes.RAST.CDS.2074
Subsystem: Histidine metabolism

1. L Aspartate 4 semialdehyde hydro lyase adding pyruvate and cyclizing, EC 4.2.1.52
   Pyruvate + L-Aspartate4-semialdehyde => 2 H2O + H+ + Dihydrodipicolinate  (cytosol_0)
   Genes: Lactobacillus_kitasatonis_MAG_01__testmultiplegenomes.RAST.CDS.1570
Subsystem: L-lysine biosynthesis I

1. 2,5-Dihydro-5-oxofuran-2-acetate lyase (decyclizing), EC 5.5.1.1
   Muconolactone <=> H+ + cis,cis-Muconate  (cytosol_0)
   Genes: Lactobacillus_kitasatonis_MAG_01__testmultiplegenomes.RAST.CDS.1643
Subsystem: catechol degradation to beta-ketoadipate

1. acetyl CoA acetoacetyl CoA C acetyltransferase thioester hydrolysing carboxymethyl forming, EC 2.3.3.10, 4.1.3.5
   H2O + Acetyl-CoA + Acetoacetyl-CoA => CoA + H+ + HMG-CoA  (cytosol_0)
   Genes: Lactobacillus_kitasatonis_MAG_01__testmultiplegenomes.RAST.CDS.630
Subsystem: Synthesis and degradation of ketone bodies

1. Biotin:CoA ligase (AMP-forming), EC 6.2.1.11, 6.3.4.10, 6.3.4.11
   ATP + BIOT => PPi + Biotinyl-5-AMP  (cytosol_0)
   Genes: Lactobacillus_kitasatonis_MAG_01__testmultiplegenomes.RAST.CDS.442 or Lactobacillus_kitasatonis_MAG_01__testmultiplegenomes.RAST.CDS.977
2. Biotinyl-5'-AMP:apo-[carboxylase] ligase (AMP-forming), EC 6.3.4.10, 6.3.4.11, 6.3.4.15
   Biotinyl-5-AMP + Apo-[carboxylase] <=> AMP + H+ + Holo-[carboxylase]  (cytosol_0)
   Genes: Lactobacillus_kitasatonis_MAG_01__testmultiplegenomes.RAST.CDS.977 or Lactobacillus_kitasatonis_MAG_01__testmultiplegenomes.RAST.CDS.442
Subsystem: Biotin metabolism

1. 6-Amino-2-oxohexanoate cyclation
   2-Oxo-6-aminocaproate => H2O + H+ + delta1-Piperideine-2-carboxylate  (cytosol_0)
   Genes: unknown gene
Subsystem: Lysine degradation

1. Farnesyl diphosphate Isopentenyl diphosphate farnesyl cistransferase, EC 2.5.1.-
   Isopentenyldiphosphate + Farnesyldiphosphate => PPi + H+ + trans,trans,cis-Geranylgeranyl diphosphate  (cytosol_0)
   Genes: Lactobacillus_kitasatonis_MAG_01__testmultiplegenomes.RAST.CDS.1528
Subsystem: rubber biosynthesis

1. Phosphoenolpyruvate:glycerone phosphotransferase, EC 2.7.1.121
   Phosphoenolpyruvate + Glycerone <=> Pyruvate + Glycerone-phosphate  (cytosol_0)
   Genes: Lactobacillus_kitasatonis_MAG_01__testmultiplegenomes.RAST.CDS.2202 or Lactobacillus_kitasatonis_MAG_01__testmultiplegenomes.RAST.CDS.527 or Lactobacillus_kitasatonis_MAG_01__testmultiplegenomes.RAST.CDS.527 or Lactobacillus_kitasatonis_MAG_01__testmultiplegenomes.RAST.CDS.528 or Lactobacillus_kitasatonis_MAG_01__testmultiplegenomes.RAST.CDS.529
Subsystem: glycerol degradation V

1. L cysteinylglycine dipeptidase, EC 3.4.11.1, 3.4.11.2, 3.4.11.23
   H2O + Cys-Gly <=> Glycine + L-Cysteine  (cytosol_0)
   Genes: Lactobacillus_kitasatonis_MAG_01__testmultiplegenomes.RAST.CDS.635 or (Lactobacillus_kitasatonis_MAG_01__testmultiplegenomes.RAST.CDS.1998 or Lactobacillus_kitasatonis_MAG_01__testmultiplegenomes.RAST.CDS.2159)
2. glutathione gamma glutamylaminopeptidase, EC 2.3.2.2, 3.4.19.13
   Cys-Gly + L-Glutamate => GSH + H2O  (cytosol_0)
   Genes: unknown gene
Subsystem: Glutathione metabolism

1. rxn11040, EC 1.1.1.343, 1.1.1.44
   NAD + 6-Phospho-D-gluconate => NADH + CO2 + D-Ribulose5-phosphate  (cytosol_0)
   Genes: Lactobacillus_kitasatonis_MAG_01__testmultiplegenomes.RAST.CDS.197
Subsystem: heterolactic fermentation

1. alanine racemase, EC 5.1.1.1
   L-Alanine <=> D-Alanine  (cytosol_0)
   Genes: Lactobacillus_kitasatonis_MAG_01__testmultiplegenomes.RAST.CDS.1979 or Lactobacillus_kitasatonis_MAG_01__testmultiplegenomes.RAST.CDS.1438
2. D-AlanineD-Alanine ligase (ADP-forming), EC 6.3.2.4
   2 D-Alanine + ATP => Ala-Ala + ADP + H+ + Phosphate  (cytosol_0)
   Genes: unknown gene
Subsystem: D-Alanine metabolism

1. 2-Oxo-4-methyl-3-carboxypentanoate decarboxylation
   H+ + 2-isopropyl-3-oxosuccinate => CO2 + 4MOP  (cytosol_0)
   Genes: unknown gene
Subsystem: Valine, leucine and isoleucine biosynthesis

1. rxn02989
   2-Amino-3-carboxymuconate semialdehyde => H2O + Quinolinate  (cytosol_0)
   Genes: unknown gene
Subsystem: Tryptophan metabolism

1. adenosine 3 5 bisphosphate sulfite oxidized thioredoxin oxidoreductase 3 phosphoadenosine 5 phosphosulfate forming, EC 1.8.4.8
   3-phosphoadenylylsulfate + trdrd => Adenosine 3-5-bisphosphate + H+ + Sulfite + trdox  (cytosol_0)
   Genes: Lactobacillus_kitasatonis_MAG_01__testmultiplegenomes.RAST.CDS.1935
Subsystem: Sulfur metabolism

1. formyl-CoA:oxalate CoA-transferase, EC 2.8.3.16
   Oxalate + Formyl-CoA <=> Formate + Oxalyl-CoA  (cytosol_0)
   Genes: Lactobacillus_kitasatonis_MAG_01__testmultiplegenomes.RAST.CDS.1133 or Lactobacillus_kitasatonis_MAG_01__testmultiplegenomes.RAST.CDS.1132
Subsystem: oxalate degradation II

1. UDP N acetyl D glucosamine undecaprenyl phosphate N acetyl D glucosamine phosphotransferase, EC 2.7.8.33
   UDP-N-acetylglucosamine + Undecaprenylphosphate <=> UMP + Undecaprenyl diphospho N-acetyl-glucosamine  (cytosol_0)
   Genes: Lactobacillus_kitasatonis_MAG_01__testmultiplegenomes.RAST.CDS.847
Subsystem: enterobacterial common antigen biosynthesis

1. Hg:NADP+ oxidoreductase, EC 1.16.1.1
   NADP + Hg <=> NADPH + H+ + Hg2+  (cytosol_0)
   Genes: Lactobacillus_kitasatonis_MAG_01__testmultiplegenomes.RAST.CDS.589
Subsystem: phenylmercury acetate degradation

1. acetyl CoA propanoyl CoA 2 C acetyltransferase, EC 2.3.1.16, 2.3.1.9
   Acetyl-CoA + Propionyl-CoA <=> CoA + 2-Methylacetoacetyl-CoA  (cytosol_0)
   Genes: Lactobacillus_kitasatonis_MAG_01__testmultiplegenomes.RAST.CDS.632
Subsystem: Valine, leucine and isoleucine degradation

1. 3-Dehydroquinate hydro-lyase, EC 4.2.1.10
   5-Dehydroquinate => H2O + 3-Dehydroshikimate  (cytosol_0)
   Genes: Lactobacillus_kitasatonis_MAG_01__testmultiplegenomes.RAST.CDS.1189
Subsystem: Phenylalanine, tyrosine and tryptophan biosynthesis

1. 4-Carboxymuconolactone carboxy-lyase, EC 4.1.1.44
   H+ + 4-Carboxymuconolactone => CO2 + 3-oxoadipate-enol-lactone  (cytosol_0)
   Genes: Lactobacillus_kitasatonis_MAG_01__testmultiplegenomes.RAST.CDS.997
2. 2-Carboxy-2,5-dihydro-5-oxofuran-2-acetate lyase (decyclizing), EC 5.5.1.2
   4-Carboxymuconolactone <=> H+ + 3-Carboxy-cis,cis-muconate  (cytosol_0)
   Genes: Lactobacillus_kitasatonis_MAG_01__testmultiplegenomes.RAST.CDS.1474
Subsystem: Benzoate degradation

1. S methylmethionine homocysteine transmethylase, EC 2.1.1.10
   Homocysteine + S-Methyl-L-methionine <=> 2 L-Methionine + H+  (cytosol_0)
   Genes: Lactobacillus_kitasatonis_MAG_01__testmultiplegenomes.RAST.CDS.171
Subsystem: L-methionine salvage from L-homocysteine

1. Phosphoenolpyruvate 2,3-phosphonomutase, EC 5.4.2.9
   Phosphoenolpyruvate <=> 3-Phosphonopyruvate  (cytosol_0)
   Genes: Lactobacillus_kitasatonis_MAG_01__testmultiplegenomes.RAST.CDS.1642
Subsystem: Phosphonate and phosphinate metabolism

1. acyl-[acyl-carrier-protein] synthetase  (n-C10:0), EC 6.2.1.20
   ATP + Decanoate + ACP => PPi + AMP + H+ + Decanoyl-ACP  (cytosol_0)
   Genes: Lactobacillus_kitasatonis_MAG_01__testmultiplegenomes.RAST.CDS.989 or Lactobacillus_kitasatonis_MAG_01__testmultiplegenomes.RAST.CDS.1212
Subsystem: 9-decynoate biosynthesis

1. RXN0-5306, EC 5.1.3.-, 5.1.3.32
   alpha-L-Rhamnose <=> beta-L-Rhamnose  (cytosol_0)
   Genes: Lactobacillus_kitasatonis_MAG_01__testmultiplegenomes.RAST.CDS.929
Subsystem: superpathway of fucose and rhamnose degradation

1. RXN-8243
   H2O2 + 2-Oxo-6-aminocaproate => H2O + CO2 + 5-Aminopentanoate  (cytosol_0)
   Genes: unknown gene
Subsystem: L-lysine degradation VII

1. Fe2 plus NAD plus oxidoreductase, EC 1.16.1.7
   H+ + 2 Fe2+ + NAD <=> NADH + 2 fe3  (cytosol_0)
   Genes: unknown gene
Subsystem: iron reduction and absorption

1. 1,4-dihydroxy-2-naphthoate octaprenyltransferase, EC 2.5.1.74
   Farnesylfarnesylgeraniol + 1-4-Dihydroxy-2-naphthoate => CO2 + 2-Demethylmenaquinol 8 + PPi  (cytosol_0)
   Genes: unknown gene
Subsystem: superpathway of chorismate metabolism

1. heptosyltransferase I (LPS core synthesis), EC 2.4.-.-
   3 H+ + kdo2-lipid a + ADP-L-glycero-D-manno-heptose => ADP + heptosyl-kdo2-lipidA  (cytosol_0)
   Genes: unknown gene
2. heptosyltransferase II (LPS core synthesis), EC 2.-.-.-
   heptosyl-kdo2-lipidA + ADP-L-glycero-D-manno-heptose => heptosyl-heptosyl-kdo2-lipidA + ADP  (cytosol_0)
   Genes: unknown gene
Subsystem: Lipid A-core biosynthesis (E. coli K-12)

1. acyl coenzyme A ligase, EC 6.2.1.3
   Myristic acid + CoA + ATP => H+ + AMP + Myristoyl-CoA + PPi  (cytosol_0)
   Genes: unknown gene
Subsystem: long-chain fatty acid activation